Organism: Solanum lycopersicum
Source: MapMan bin assignment (MapMan store resource 539)

Genes assigned to this bin (1):
- LOC101243735 (gamma-tubulin complex component 3)

MapMan bin: Cytoskeleton organisation > microtubular network > microtubule Tubulin heterodimer formation > gamma-Tubulin Ring Complex (gamma-TuRC) > component GCP3
Identifier: 20.1.2.1.3
Parent bin: Cytoskeleton organisation > microtubular network > microtubule Tubulin heterodimer formation > gamma-Tubulin Ring Complex (gamma-TuRC)
